FMN biosynthesis in Aquabacter spiritensis

Class: Cofactor biosynthesis. Proteins placed by automatic annotation (unreviewed entries).

Sub-pathway: FMN from riboflavin (ATP route)
Step 1 of 1: riboflavin kinase (EC 2.7.1.26); FAD synthase (EC 2.7.7.2). Genes: EDC64_102137 (A0A4V2UYA4)
  riboflavin + ATP = FMN + ADP + H(+) [RHEA:14357]
  FMN + ATP + H(+) = FAD + diphosphate [RHEA:17237]
